# Lysine biosynthesis - Psychroflexus sp. ALD_RP9
KEGG pathway psyd00300
Organism: Psychroflexus sp. ALD_RP9 (Prokaryotes > Bacteria > Bacteroidota > Psychroflexus)
Genes are placed on KEGG's reference pathway by orthology. The organism may not use every step.
Only part of this genome's gene assignments is listed here.
Class: Metabolism > Amino acid metabolism

[Lysine biosynthesis, succinyl-DAP pathway, aspartate => lysine (module M00016, partly present)]
1) L-Aspartate => 4-Phospho-L-aspartate. ATP + L-Aspartate <=> ADP + 4-Phospho-L-aspartate (R00480, EC 2.7.2.4). Catalysed by aspartate kinase: IMZ30_06010.
2) 4-Phospho-L-aspartate => L-Aspartate 4-semialdehyde. L-Aspartate 4-semialdehyde + Orthophosphate + NADP+ <=> 4-Phospho-L-aspartate + NADPH + H+ (R02291, EC 1.2.1.11). Catalysed by aspartate-semialdehyde dehydrogenase: IMZ30_06990.
3) L-Aspartate 4-semialdehyde => (2S,4S)-4-Hydroxy-2,3,4,5-tetrahydrodipicolinate. L-Aspartate 4-semialdehyde + Pyruvate <=> (2S,4S)-4-Hydroxy-2,3,4,5-tetrahydrodipicolinate + H2O (R10147, EC 4.3.3.7). Catalysed by 4-hydroxy-tetrahydrodipicolinate synthase: IMZ30_10085.
4) (2S,4S)-4-Hydroxy-2,3,4,5-tetrahydrodipicolinate => 2,3,4,5-Tetrahydrodipicolinate. 2,3,4,5-Tetrahydrodipicolinate + NAD+ + H2O <=> (2S,4S)-4-Hydroxy-2,3,4,5-tetrahydrodipicolinate + NADH + H+ (R04198, EC 1.17.1.8). Catalysed by 4-hydroxy-tetrahydrodipicolinate reductase: dapB (IMZ30_01820). Alternatively: 2,3,4,5-Tetrahydrodipicolinate + NADP+ + H2O <=> (2S,4S)-4-Hydroxy-2,3,4,5-tetrahydrodipicolinate + NADPH + H+ (R04199, EC 1.17.1.8). Catalysed by 4-hydroxy-tetrahydrodipicolinate reductase: dapB.
5) 2,3,4,5-Tetrahydrodipicolinate => N-Succinyl-2-L-amino-6-oxoheptanedioate. Succinyl-CoA + 2,3,4,5-Tetrahydrodipicolinate + H2O <=> CoA + N-Succinyl-2-L-amino-6-oxoheptanedioate (R04365, EC 2.3.1.117). Catalysed by 2,3,4,5-tetrahydropyridine-2,6-dicarboxylate N-succinyltransferase: IMZ30_10400.
6) N-Succinyl-2-L-amino-6-oxoheptanedioate <=> N-Succinyl-LL-2,6-diaminoheptanedioate. N-Succinyl-LL-2,6-diaminoheptanedioate + 2-Oxoglutarate <=> N-Succinyl-2-L-amino-6-oxoheptanedioate + L-Glutamate (R04475, EC 2.6.1.17). Catalysed by acetylornithine/N-succinyldiaminopimelate aminotransferase: IMZ30_00150.
7) N-Succinyl-LL-2,6-diaminoheptanedioate => LL-2,6-Diaminoheptanedioate. Reaction R02734.
8) LL-2,6-Diaminoheptanedioate <=> meso-2,6-Diaminoheptanedioate (R02735, EC 5.1.1.7). Catalysed by diaminopimelate epimerase: IMZ30_09880.
9) meso-2,6-Diaminoheptanedioate => L-Lysine. meso-2,6-Diaminoheptanedioate <=> L-Lysine + CO2 (R00451, EC 4.1.1.20). Catalysed by diaminopimelate decarboxylase: lysA (IMZ30_01340).

[Further reactions]
  meso-2,6-Diaminoheptanedioate => UDP-N-acetylmuramoyl-L-alanyl-gamma-D-glutamyl-meso-2,6-diaminopimelate. ATP + UDP-N-acetylmuramoyl-L-alanyl-D-glutamate + meso-2,6-Diaminoheptanedioate <=> ADP + Orthophosphate + UDP-N-acetylmuramoyl-L-alanyl-gamma-D-glutamyl-meso-2,6-diaminopimelate (R02788, EC 6.3.2.13). Catalysed by UDP-N-acetylmuramoyl-L-alanyl-D-glutamate--2,6-diaminopimelate ligase: IMZ30_08595.
  UDP-N-acetylmuramoyl-L-alanyl-gamma-D-glutamyl-meso-2,6-diaminopimelate => UDP-N-acetylmuramoyl-L-alanyl-D-glutamyl-6-carboxy-L-lysyl-D-alanyl-D-alanine. ATP + UDP-N-acetylmuramoyl-L-alanyl-gamma-D-glutamyl-meso-2,6-diaminopimelate + D-Alanyl-D-alanine <=> ADP + Orthophosphate + UDP-N-acetylmuramoyl-L-alanyl-D-glutamyl-6-carboxy-L-lysyl-D-alanyl-D-alanine (R04617, EC 6.3.2.10). Catalysed by UDP-N-acetylmuramoyl-tripeptide--D-alanyl-D-alanine ligase: murF (IMZ30_07775).
